# RNA degradation - Psychrobacter cibarius
KEGG pathway pcia03018
Organism: Psychrobacter cibarius (Prokaryotes > Bacteria > other Gammaproteobacteria > Psychrobacter)
The steps and any description are KEGG's general ones. This genome's genes are matched to them by orthology.
Class: Genetic Information Processing > Folding, sorting and degradation

The correct processing, quality control and turnover of cellular RNA molecules are critical to many aspects in the expression of genetic information. In eukaryotes, two major pathways of mRNA decay exist and both pathways are initiated by poly(A) shortening of the mRNA. In the 5' to 3' pathway, this is followed by decapping which then permits the 5' to 3' exonucleolytic degradation of transcripts. In the 3' to 5' pathway, the exosome, a large multisubunit complex, plays a key role. The exosome exists in archaeal cells, too. In bacteria, endoribonuclease E, a key enzyme involved in RNA decay and processing, organizes a protein complex called degradosome. RNase E or R interacts with the phosphate-dependent exoribonuclease polynucleotide phosphorylase, DEAD-box helicases, and additional factors in the RNA-degrading complex.

[Genes]
* Q6344_13525: RNA pyrophosphohydrolase [K08311; EC 3.6.1.-]
* Q6344_01705: Rne/Rng family ribonuclease [K08300; EC 3.1.26.12]
* Q6344_07695: DEAD/DEAH box helicase [K03732; EC 5.6.2.7]
* eno (Q6344_11060): phosphopyruvate hydratase [K01689; EC 4.2.1.11]
* pnp (Q6344_00465): polyribonucleotide nucleotidyltransferase [K00962; EC 2.7.7.8]
* rnr (Q6344_14180): ribonuclease R [K12573; EC 3.1.13.1]
* rho (Q6344_13435): transcription termination factor Rho [K03628]
* dnaK (Q6344_14445): molecular chaperone DnaK [K04043]
* groL (Q6344_03285): chaperonin GroEL [K04077; EC 5.6.1.7]
* hfq (Q6344_07800): RNA chaperone Hfq [K03666]
* ppk1 (Q6344_11125): polyphosphate kinase 1 [K00937; EC 2.7.4.1]
* ppk2 (Q6344_05480): polyphosphate kinase 2 [K22468; EC 2.7.4.34]
* pcnB (Q6344_00750): polynucleotide adenylyltransferase PcnB [K00970; EC 2.7.7.19]
